Organism: Tumebacillus permanentifrigoris. Proteins placed by automatic annotation (unreviewed entries).

Sub-pathway: IMP from hypoxanthine
Step 1 of 1: hypoxanthine phosphoribosyltransferase (EC 2.4.2.8). Genes: C7459_101194 (A0A316E0J2)
  IMP + diphosphate = hypoxanthine + 5-phospho-alpha-D-ribose 1-diphosphate [RHEA:17973]
  GMP + diphosphate = guanine + 5-phospho-alpha-D-ribose 1-diphosphate [RHEA:25424]
Step 1 of 1: hypoxanthine phosphoribosyltransferase (EC 2.4.2.8). Genes: C7459_106171 (A0A316D9M0)
  GMP + diphosphate = guanine + 5-phospho-alpha-D-ribose 1-diphosphate [RHEA:25424]
  IMP + diphosphate = hypoxanthine + 5-phospho-alpha-D-ribose 1-diphosphate [RHEA:17973]

Pathway: IMP biosynthesis via salvage pathway (purine metabolism) in Tumebacillus permanentifrigoris.
